Pathway: Phenylalanine, tyrosine and tryptophan biosynthesis - Campylobacter subantarcticus LMG 24374
KEGG pathway csm00400
Organism: Campylobacter subantarcticus LMG 24374 (Prokaryotes > Bacteria > Campylobacterota > Campylobacter)
Projected from a reference pathway through KEGG orthologs, so not all of it need apply to this organism.
Class: Metabolism > Amino acid metabolism

Shikimate pathway, phosphoenolpyruvate + erythrose-4P => chorismate (module M00022, complete in this genome):
1. Phosphoenolpyruvate + D-Erythrose 4-phosphate => 2-Dehydro-3-deoxy-D-arabino-heptonate 7-phosphate. Phosphoenolpyruvate + D-Erythrose 4-phosphate + H2O <=> 2-Dehydro-3-deoxy-D-arabino-heptonate 7-phosphate + Orthophosphate (R01826, EC 2.5.1.54). Catalysed by 3-deoxy-7-phosphoheptulonate synthase: aroG (CSUB8521_1154).
2. 2-Dehydro-3-deoxy-D-arabino-heptonate 7-phosphate => 3-Dehydroquinate. 2-Dehydro-3-deoxy-D-arabino-heptonate 7-phosphate <=> 3-Dehydroquinate + Orthophosphate (R03083, EC 4.2.3.4). Catalysed by 3-dehydroquinate synthase: aroB (CSUB8521_0744).
3. 3-Dehydroquinate <=> 3-Dehydroshikimate. 3-Dehydroquinate <=> 3-Dehydroshikimate + H2O (R03084, EC 4.2.1.10). Catalysed by 3-dehydroquinate dehydratase II: aroD (CSUB8521_0239).
4. 3-Dehydroshikimate <=> Shikimate. Shikimate + NADP+ <=> 3-Dehydroshikimate + NADPH + H+ (R02413, EC 1.1.1.25). Catalysed by shikimate dehydrogenase: aroE (CSUB8521_0527).
5. Shikimate => Shikimate 3-phosphate. ATP + Shikimate <=> ADP + Shikimate 3-phosphate (R02412, EC 2.7.1.71). Catalysed by shikimate kinase: aroK (CSUB8521_0572).
6. Shikimate 3-phosphate <=> 5-O-(1-Carboxyvinyl)-3-phosphoshikimate. Phosphoenolpyruvate + Shikimate 3-phosphate <=> Orthophosphate + 5-O-(1-Carboxyvinyl)-3-phosphoshikimate (R03460, EC 2.5.1.19). Catalysed by 3-phosphoshikimate 1-carboxyvinyltransferase: aroA (CSUB8521_1373).
7. 5-O-(1-Carboxyvinyl)-3-phosphoshikimate => Chorismate. 5-O-(1-Carboxyvinyl)-3-phosphoshikimate <=> Chorismate + Orthophosphate (R01714, EC 4.2.3.5). Catalysed by chorismate synthase: aroC (CSUB8521_1697).

Tyrosine biosynthesis, chorismate => HPP => tyrosine (module M00025, partly present):
1. Chorismate <=> Prephenate (R01715, EC 5.4.99.5). Catalysed by chorismate mutase / prephenate dehydratase: pheA (CSUB8521_1542).
2. Prephenate <=> 3-(4-Hydroxyphenyl)pyruvate. Prephenate + NAD+ <=> 3-(4-Hydroxyphenyl)pyruvate + CO2 + NADH + H+ (R01728, EC 1.3.1.12). Catalysed by prephenate dehydrogenase: tyrA (CSUB8521_0223).
3. 3-(4-Hydroxyphenyl)pyruvate <=> L-Tyrosine. L-Tyrosine + 2-Oxoglutarate <=> 3-(4-Hydroxyphenyl)pyruvate + L-Glutamate (R00734, EC 2.6.1.1, 2.6.1.9). Catalysed by aspartate aminotransferase: aspB (CSUB8521_0621); histidinol-phosphate aminotransferase: hisC (CSUB8521_1541).

Further reactions:
  1-(2-Carboxyphenylamino)-1-deoxy-D-ribulose 5-phosphate <=> Indoleglycerol phosphate. 1-(2-Carboxyphenylamino)-1-deoxy-D-ribulose 5-phosphate <=> Indoleglycerol phosphate + CO2 + H2O (R03508, EC 4.1.1.48). Catalysed by indole-3-glycerol phosphate synthase: CSUB8521_1092.
  Indoleglycerol phosphate <=> L-Tryptophan. L-Serine + Indoleglycerol phosphate <=> L-Tryptophan + D-Glyceraldehyde 3-phosphate + H2O (R02722, EC 4.2.1.20). Catalysed by tryptophan synthase beta chain: trpB (CSUB8521_1527).
  Prephenate => Phenylpyruvate. Prephenate <=> Phenylpyruvate + H2O + CO2 (R01373, EC 4.2.1.51). Catalysed by chorismate mutase / prephenate dehydratase: pheA.
  Phenylpyruvate <=> L-Phenylalanine. L-Phenylalanine + 2-Oxoglutarate <=> Phenylpyruvate + L-Glutamate (R00694, EC 2.6.1.1, 2.6.1.9). Catalysed by aspartate aminotransferase: aspB; histidinol-phosphate aminotransferase: hisC.
  L-Arogenate => L-Phenylalanine. L-Arogenate <=> L-Phenylalanine + H2O + CO2 (R00691, EC 4.2.1.51). Catalysed by chorismate mutase / prephenate dehydratase: pheA.
  Indoleglycerol phosphate <=> Indole. Indoleglycerol phosphate <=> Indole + D-Glyceraldehyde 3-phosphate (R02340, EC 4.2.1.20). Catalysed by tryptophan synthase beta chain: trpB.
  Indole => L-Tryptophan. L-Serine + Indole <=> L-Tryptophan + H2O (R00674, EC 4.2.1.20). Catalysed by tryptophan synthase beta chain: trpB.

Modules complete in this genome:
  Shikimate pathway, phosphoenolpyruvate + erythrose-4P => chorismate (M00022)
